A KEGG organism pathway
Organism: Shewanella vesiculosa (Prokaryotes > Bacteria > other Gammaproteobacteria > Shewanella)
The steps and any description are KEGG's general ones. This genome's genes are matched to them by orthology.

Reaction sequence 1 (genes listed for only part of it):
Step 1: D-Glyceraldehyde 3-phosphate + Pyruvate <=> 1-Deoxy-D-xylulose 5-phosphate. Pyruvate + D-Glyceraldehyde 3-phosphate <=> 1-Deoxy-D-xylulose 5-phosphate + CO2 (R05636, EC 2.2.1.7). Catalysed by 1-deoxy-D-xylulose-5-phosphate synthase: dxs (KDH10_000139).
Step 2: 1-Deoxy-D-xylulose 5-phosphate => 2-C-Methyl-D-erythritol 4-phosphate. 2-C-Methyl-D-erythritol 4-phosphate + NADP+ <=> 1-Deoxy-D-xylulose 5-phosphate + NADPH + H+ (R05688, EC 1.1.1.267). Catalysed by 1-deoxy-D-xylulose-5-phosphate reductoisomerase: ispC (KDH10_001642).
Step 3: 2-C-Methyl-D-erythritol 4-phosphate => 4-(Cytidine 5'-diphospho)-2-C-methyl-D-erythritol. 2-C-Methyl-D-erythritol 4-phosphate + CTP <=> 4-(Cytidine 5'-diphospho)-2-C-methyl-D-erythritol + Diphosphate (R05633, EC 2.7.7.60). Catalysed by 2-C-methyl-D-erythritol 4-phosphate cytidylyltransferase: ispD (KDH10_001922).
Step 4: 4-(Cytidine 5'-diphospho)-2-C-methyl-D-erythritol => 2-Phospho-4-(cytidine 5'-diphospho)-2-C-methyl-D-erythritol. 4-(Cytidine 5'-diphospho)-2-C-methyl-D-erythritol + ATP <=> 2-Phospho-4-(cytidine 5'-diphospho)-2-C-methyl-D-erythritol + ADP (R05634, EC 2.7.1.148). Catalysed by 4-diphosphocytidyl-2-C-methyl-D-erythritol kinase: ispE (KDH10_003934).
Step 5: 2-Phospho-4-(cytidine 5'-diphospho)-2-C-methyl-D-erythritol => 2-C-Methyl-D-erythritol 2,4-cyclodiphosphate. 2-Phospho-4-(cytidine 5'-diphospho)-2-C-methyl-D-erythritol <=> 2-C-Methyl-D-erythritol 2,4-cyclodiphosphate + CMP (R05637, EC 4.6.1.12). Catalysed by 2-C-methyl-D-erythritol 2,4-cyclodiphosphate synthase: ispF (KDH10_001921).
Step 6: 2-C-Methyl-D-erythritol 2,4-cyclodiphosphate => 1-Hydroxy-2-methyl-2-butenyl 4-diphosphate. 2-C-Methyl-D-erythritol 2,4-cyclodiphosphate + 2 Reduced ferredoxin <=> 1-Hydroxy-2-methyl-2-butenyl 4-diphosphate + H2O + 2 Oxidized ferredoxin (R08689, EC 1.17.7.1). Catalysed by (E)-4-hydroxy-3-methylbut-2-enyl-diphosphate synthase: ispG (KDH10_001804). Alternatively: 1-Hydroxy-2-methyl-2-butenyl 4-diphosphate + H2O + Oxidized flavodoxin <=> 2-C-Methyl-D-erythritol 2,4-cyclodiphosphate + Reduced flavodoxin (R10859, EC 1.17.7.3). Catalysed by (E)-4-hydroxy-3-methylbut-2-enyl-diphosphate synthase: ispG.
Step 7: 1-Hydroxy-2-methyl-2-butenyl 4-diphosphate => Isopentenyl diphosphate. 1-Hydroxy-2-methyl-2-butenyl 4-diphosphate + 2 Reduced ferredoxin + 2 H+ <=> Isopentenyl diphosphate + 2 Oxidized ferredoxin + H2O (R05884, EC 1.17.7.4). Catalysed by 4-hydroxy-3-methylbut-2-en-1-yl diphosphate reductase: ispH (KDH10_000029).
Step 8: Isopentenyl diphosphate <=> Dimethylallyl diphosphate. Reaction R01123. No gene is listed for this step.

Reaction sequence 2 (genes listed for only part of it):
Step 1: Dimethylallyl diphosphate + Isopentenyl diphosphate => Geranyl diphosphate. Dimethylallyl diphosphate + Isopentenyl diphosphate <=> Diphosphate + Geranyl diphosphate (R01658, EC 2.5.1.1). Catalysed by farnesyl diphosphate synthase: ispA (KDH10_000140).
Step 2: Geranyl diphosphate + Isopentenyl diphosphate => trans,trans-Farnesyl diphosphate. Geranyl diphosphate + Isopentenyl diphosphate <=> Diphosphate + trans,trans-Farnesyl diphosphate (R02003, EC 2.5.1.10). Catalysed by farnesyl diphosphate synthase: ispA.
Step 3: trans,trans-Farnesyl diphosphate + Isopentenyl diphosphate => Geranylgeranyl diphosphate. Reaction R02061. No gene is listed for this step.

Further reactions:
* Acetyl-CoA <=> Acetoacetyl-CoA. 2 Acetyl-CoA <=> CoA + Acetoacetyl-CoA (R00238, EC 2.3.1.9). Catalysed by acetyl-CoA C-acetyltransferase: KDH10_001024, KDH10_001535.
* trans-Anhydromevalonate 5-phosphate => Isopentenyl phosphate. trans-Anhydromevalonate 5-phosphate <=> Isopentenyl phosphate + CO2 (R12895, EC 4.1.1.126). Catalysed by flavin prenyltransferase: KDH10_002414.
* 1-Hydroxy-2-methyl-2-butenyl 4-diphosphate => Dimethylallyl diphosphate. Dimethylallyl diphosphate + 2 Oxidized ferredoxin + H2O <=> 1-Hydroxy-2-methyl-2-butenyl 4-diphosphate + 2 Reduced ferredoxin + 2 H+ (R08210, EC 1.17.7.4). Catalysed by 4-hydroxy-3-methylbut-2-en-1-yl diphosphate reductase: ispH.
* trans,trans-Farnesyl diphosphate => di-trans,poly-cis-Undecaprenyl diphosphate. trans,trans-Farnesyl diphosphate + 8 Isopentenyl diphosphate <=> di-trans,poly-cis-Undecaprenyl diphosphate + 8 Diphosphate (R06447, EC 2.5.1.31). Catalysed by undecaprenyl diphosphate synthase: uppS (KDH10_001644).
* trans,trans-Farnesyl diphosphate => all-trans-Octaprenyl diphosphate. trans,trans-Farnesyl diphosphate + 5 Isopentenyl diphosphate <=> all-trans-Octaprenyl diphosphate + 5 Diphosphate (R09248, EC 2.5.1.90). Catalysed by octaprenyl-diphosphate synthase: ispB (KDH10_003969).

Compounds on the reference map, across all species:
Pyruvate; Acetyl-CoA; D-Glyceraldehyde 3-phosphate; Isopentenyl diphosphate; Dimethylallyl diphosphate; Acetoacetyl-CoA; Geranyl diphosphate; Geranylgeranyl diphosphate; (S)-3-Hydroxy-3-methylglutaryl-CoA; (R)-Mevalonate; trans,trans-Farnesyl diphosphate; (R)-5-Phosphomevalonate; (2E,6E)-Farnesol; (R)-5-Diphosphomevalonate; all-trans-Hexaprenyl diphosphate; cis-1,4-Polyisoprene; 2-trans,6-trans-Farnesal; all-trans-Nonaprenyl diphosphate; all-trans-Octaprenyl diphosphate; all-trans-Heptaprenyl diphosphate; Protein C-terminal S-farnesyl-L-cysteine; di-trans,poly-cis-Undecaprenyl diphosphate; Protein C-terminal S-farnesyl-L-cysteine methyl ester; Phytyl diphosphate; ditrans,polycis-Polyprenyl diphosphate; Polyprenol; 2-C-Methyl-D-erythritol 4-phosphate; 4-(Cytidine 5'-diphospho)-2-C-methyl-D-erythritol; 2-Phospho-4-(cytidine 5'-diphospho)-2-C-methyl-D-erythritol; 1-Deoxy-D-xylulose 5-phosphate; 2-C-Methyl-D-erythritol 2,4-cyclodiphosphate; 1-Hydroxy-2-methyl-2-butenyl 4-diphosphate; Isoprene; 2-cis,6-trans-Farnesyl diphosphate; all-trans-Decaprenyl diphosphate; trans,octacis-Decaprenyl diphosphate; Farnesylcysteine; 2-cis,6-cis-Farnesyl diphosphate; tritrans,heptacis-Undecaprenyl diphosphate; trans,polycis-Polyprenyl diphosphate; S-Farnesyl protein; trans,trans-Farnesyl phosphate; Isopentenyl phosphate; (R)-Mevalonate 3-phosphate; (R)-Mevalonate 3,5-bisphosphate; trans-Anhydromevalonate 5-phosphate

Name of this pathway: Terpenoid backbone biosynthesis - Shewanella vesiculosa
KEGG pathway svm00900
Class: Metabolism > Metabolism of terpenoids and polyketides

Terpenoids, also known as isoprenoids, are a large class of natural products consisting of isoprene (C5) units. There are two biosynthetic pathways, the mevalonate pathway and the non-mevalonate pathway or the MEP/DOXP pathway, for the terpenoid building blocks: isopentenyl diphosphate (IPP) and dimethylallyl diphosphate (DMAPP). The action of prenyltransferases then generates higher-order building blocks: geranyl diphosphate (GPP), farsenyl diphosphate (FPP), and geranylgeranyl diphosphate (GGPP), which are the precursors of monoterpenoids (C10), sesquiterpenoids (C15), and diterpenoids (C20), respectively. Condensation of these building blocks gives rise to the precursors of sterols (C30) and carotenoids (C40). The MEP/DOXP pathway is absent in higher animals and fungi, but in green plants the MEP/DOXP and mevalonate pathways co-exist in separate cellular compartments. The MEP/DOXP pathway, operating in the plastids, is responsible for the formation of essential oil monoterpenes and linalyl acetate, some sesquiterpenes, diterpenes, and carotenoids and phytol. The mevalonate pathway, operating in the cytosol, gives rise to triterpenes, sterols, and most sesquiterpenes.

Related pathways:
* Glycolysis / Gluconeogenesis; Ubiquinone and other terpenoid-quinone biosynthesis; Cysteine and methionine metabolism
